A KEGG organism pathway
Organism: Thermosynechococcus vestitus (Prokaryotes > Bacteria > Cyanobacteriota > Thermosynechococcus)
Projected from a reference pathway through KEGG orthologs, so not all of it need apply to this organism.

[Genes]
* rrn16S: 16S ribosomal RNA [K01977]
* rrn23S: 23S ribosomal RNA [K01980]
* rrn5S: 5S ribosomal RNA [K01985]
* rps1 (tll2046): 30S ribosomal protein S1 [K02945]
* rps2 (tll1688): 30S ribosomal protein S2 [K02967]
* rps3 (tlr0087): 30S ribosomal protein S3 [K02982]
* rps4 (tlr0147): 30S ribosomal protein S4 [K02986]
* rps5 (tlr0097): 30S ribosomal protein S5 [K02988]
* rps6 (tlr1279): 30S ribosomal protein S6 [K02990]
* rps7 (tlr1748): 30S ribosomal protein S7 [K02992]
* rps8 (tlr0094): 30S ribosomal protein S8 [K02994]
* rps9 (tlr0109): 30S ribosomal protein S9 [K02996]
* rps10 (tlr1751): 30S ribosomal protein S10 [K02946]
* rps11 (tlr0104): 30S ribosomal protein S11 [K02948]
* rps12 (tlr1747): 30S ribosomal protein S12 [K02950]
* rps13 (tlr0103): 30S ribosomal protein S13 [K02952]
* rps14 (tll1826): 30S ribosomal protein S14 [K02954]
* rps15 (tsr1207): 30S ribosomal protein S15 [K02956]
* rps16 (tsl0040): 30S ribosomal protein S16 [K02959]
* rps17 (tsr0090): 30S ribosomal protein S17 [K02961]
* rps18 (tsr2061): 30S ribosomal protein S18 [K02963]
* rps19 (tsr0085): 30S ribosomal protein S19 [K02965]
* rps20 (tsl1188): 30S ribosomal protein S20 [K02968]
* rps21 (tsl0038): 30S ribosomal protein S21 [K02970]
* ycf65 (tlr0301): ORF_ID:tlr0301; hypothetical protein [K19032]
* rpl1 (tlr0296): 50S ribosomal protein L1 [K02863]
* rpl2 (tlr0084): 50S ribosomal protein L2 [K02886]
* rpl3 (tlr0081): 50S ribosomal protein L3 [K02906]
* rpl4 (tlr0082): 50S ribosomal protein L4 [K02926]
* rpl5 (tlr0093): 50S ribosomal protein L5 [K02931]
* rpl6 (tlr0095): 50S ribosomal protein L6 [K02933]
* rpl9 (tlr2413): 50S ribosomal protein L9 [K02939]
* rpl10 (tlr0297): 50S ribosomal protein L10 [K02864]
* rpl11 (tlr0295): 50S ribosomal protein L11 [K02867]
* rpl12 (tlr0298): 50S ribosomal protein L12 [K02935]
* rpl13 (tlr0108): 50S ribosomal protein L13 [K02871]
* rpl14 (tlr0091): 50S ribosomal protein L14 [K02874]
* rpl15 (tlr0098): 50S ribosomal protein L15 [K02876]
* rpl16 (tlr0088): 50S ribosomal protein L16 [K02878]
* rpl17 (tlr0106): 50S ribosomal protein L17 [K02879]
* rpl18 (tlr0096): 50S ribosomal protein L18 [K02881]
* rpl19 (tlr1303): 50S ribosomal protein L19 [K02884]
* rpl20 (tll2158): 50S ribosomal protein L20 [K02887]
* rpl21 (tll0167): 50S ribosomal protein L21 [K02888]
* rpl22 (tlr0086): 50S ribosomal protein L22 [K02890]
* rpl23 (tlr0083): 50S ribosomal protein L23 [K02892]
* rpl24 (tlr0092): 50S ribosomal protein L24 [K02895]
* rpl25 (tll0530): 50S ribosomal protein L25 [K02897]
* rpl27 (tsl0166): 50S ribosomal protein L27 [K02899]
* rpl28 (tlr2462): 50S ribosomal protein L28 [K02902]
* rpl29 (tsr0089): 50S ribosomal protein L29 [K02904]
* rpl31 (tsr0110): 50S ribosomal protein L31 [K02909]
* rpl32 (tsr1915): 50S ribosomal protein L32 [K02911]
* rpl33 (tsr2060): 50S ribosomal protein L33 [K02913]
* rpl34 (tsl0602): 50S ribosomal protein L34 [K02914]
* rpl35 (tsl2159): 50S ribosomal protein L35 [K02916]
* rpl36 (tsr0102): 50S ribosomal protein L36 [K02919]

This pathway is Ribosome - Thermosynechococcus vestitus.
KEGG pathway tel03010
Class: Genetic Information Processing > Translation
